# Riboflavin metabolism - Pseudarthrobacter psychrotolerans
KEGG pathway psey00740
Organism: Pseudarthrobacter psychrotolerans (Prokaryotes > Bacteria > Actinomycetota > Pseudarthrobacter)
Derived from the reference map by orthology, which does not show that the pathway is active here.
Class: Metabolism > Metabolism of cofactors and vitamins

[Reactions]
  GTP => 2,5-Diamino-6-(5-phospho-D-ribosylamino)pyrimidin-4(3H)-one. GTP + 4 H2O <=> Formate + 2,5-Diamino-6-(5-phospho-D-ribosylamino)pyrimidin-4(3H)-one + 2 Orthophosphate (R00425, EC 3.5.4.25). Catalysed by GTP cyclohydrolase II: ribA (GU243_02865).
  5-Amino-6-(1-D-ribitylamino)uracil + L-3,4-Dihydroxybutan-2-one 4-phosphate => 6,7-Dimethyl-8-(D-ribityl)lumazine. 5-Amino-6-(1-D-ribitylamino)uracil + L-3,4-Dihydroxybutan-2-one 4-phosphate <=> 6,7-Dimethyl-8-(D-ribityl)lumazine + 2 H2O + Orthophosphate (R04457, EC 2.5.1.78). Catalysed by 6,7-dimethyl-8-ribityllumazine synthase: GU243_02870.
  6,7-Dimethyl-8-(D-ribityl)lumazine => Riboflavin. 2 6,7-Dimethyl-8-(D-ribityl)lumazine <=> Riboflavin + 5-Amino-6-(1-D-ribitylamino)uracil (R00066, EC 2.5.1.9). Catalysed by riboflavin synthase: GU243_02855.
  Riboflavin => FMN. ATP + Riboflavin <=> ADP + FMN (R00549, EC 2.7.1.26). Catalysed by riboflavin kinase / FMN adenylyltransferase: GU243_01530.
  FMN => FAD. ATP + FMN <=> Diphosphate + FAD (R00161, EC 2.7.7.2). Catalysed by riboflavin kinase / FMN adenylyltransferase: GU243_01530.
  FMN => Reduced FMN. Reduced FMN + NADP+ <=> FMN + NADPH + H+ (R05706, EC 1.5.1.38). Catalysed by FMN reductase: GU243_16160.
